Organism: Vagococcus zengguangii. Proteins placed by automatic annotation (unreviewed entries).

Sub-pathway: (R)-pantoate from 3-methyl-2-oxobutanoate
Step 2 of 2: 2-dehydropantoate 2-reductase (EC 1.1.1.169). Genes: FA707_01355 (A0A4D7CS49)
  (R)-pantoate + NADP(+) = 2-dehydropantoate + NADPH + H(+) [RHEA:16233]

Pathway: (R)-pantothenate biosynthesis (cofactor biosynthesis) in Vagococcus zengguangii.
